Pentose phosphate pathway in Fructobacillus pseudoficulneus

Class: Carbohydrate degradation. Proteins placed by automatic annotation (unreviewed entries).

Sub-pathway: D-ribose 5-phosphate from D-ribulose 5-phosphate (non-oxidative stage)
Step 1 of 1: ribose-5-phosphate isomerase (EC 5.3.1.6). Genes: rpiA (FPFC_050570, A0A3F3H5X7)
  aldehydo-D-ribose 5-phosphate = D-ribulose 5-phosphate [RHEA:14657]

Sub-pathway: D-ribulose 5-phosphate from D-glucose 6-phosphate (oxidative stage)
Step 1 of 3: glucose-6-phosphate dehydrogenase (NADP(+)) (EC 1.1.1.49); glucose-6-phosphate dehydrogenase [NAD(P)(+)] (EC 1.1.1.363). Genes: zwf (FPFC_050450, A0A3F3H4F2)
  D-glucose 6-phosphate + NADP(+) = 6-phospho-D-glucono-1,5-lactone + NADPH + H(+) [RHEA:15841]
